CTP biosynthesis via de novo pathway in Gossypium trilobum

Class: Pyrimidine metabolism. Proteins placed by automatic annotation (unreviewed entries).

Other members. Genes: Gotri_019888 (A0A7J9EEE5)
